Gut microbiome atlas model msp_0257: Exchange and demand reactions
Organism: unclassified Prevotella (metagenomic species pangenome msp_0257)
138 reactions.

Boundary reactions, boundary, both ways: Cl-; Cu2+; Mg; Ca2+; H2O; H2; Fe2+; fe3; L-Alanine; L-Arginine; L-Asparagine; L-Aspartate; L-Cysteine; L-Glutamate; L-Glutamine; L-Histidine; L-Isoleucine; L-Leucine; L-Lysine; L-Methionine; L-Phenylalanine; L-Threonine; L-Tryptophan; L-Tyrosine; L-Valine; Glycine; L-Proline; Mn2+; Co2+; Folate; H+; Zn2+; L-Serine.
Boundary reactions, boundary, enters the system: Sulfate; Phosphate; D-Glucose; Adenosine; AMP; Deoxyadenosine; Deoxycytidine; D-Ribose; Heme; HYXN; Inosine; LACT; L-Arabinose; Maltose; Niacin; Pyridoxal; Riboflavin; Sucrose; Thyminose; Uracil; Uridine; PAN; D-Fructose; D-Mannose; beta D-Galactose; Starch; Melibiose.
Boundary reactions, boundary, closed by default: NH3; O2; Amylotriose; BIOT; Cytidine; Cytosine; D-Alanine; Deoxyguanosine; Deoxyinosine; Deoxyuridine; D-Serine; GLUM; Glycerol; GSH; Guanine; Homocysteine; L-Inositol; Ornithine; PPi; XAN; 5'-Deoxyadenosine; Calomide; Carnosine; Cbl; Citrate; Cys-Gly; Glycolaldehyde; Maltohexaose; Methanol; N-Acetyl-D-glucosamine; PM; Putrescine; Salicin; Sorbitol; Spermidine; Taurine; Thiamin; TRHL; Ursin; Oxidized glutathione; Adenine; Nicotinamide; D-Glutamate; N-Acetyl-D-mannosamine; Siroheme; Menaquinone 7; 2-Demethylmenaquinone 8; Menaquinone 8; Ubiquinone-8; ABEE; Neu5Ac; Nicotinamide ribonucleotide; 1,2-Diacyl-sn-glycerol dioctadecanoyl; Oxalate; L-Fucose; Arabinan; Amylose; Melitose; H2O2; Sulfite.
Boundary reactions, boundary, leaves the system: Biomass; Butyrate; D-Lactate; Formate; L-Lactate; Propionate; CO2; Acetate; Succinate; (S,S)-2,3-Butanediol; BDOH; H2S; Acetaldehyde; Choline; Acetoacetate; Fumarate; indol; Isovaleric acid.